Mureine biosynthesis in Pullulanibacillus KACC 23026

Genome GCF_029094525.1 (Bacilli); 11 of 11 orthologous groups present.

- MurA, UDP-N-acetylglucosamine enolpyruvyl transferase (COG0766; EC 2.5.1.7): PU629_RS01670 (WP_275282531.1, 431 aa), PU629_RS01800 (WP_275282555.1, 440 aa)
- MurB, UDP-N-acetylmuramate dehydrogenase (COG0812; 1.3.1.98): PU629_RS18730 (WP_275281547.1, 301 aa)
- MurC, UDP-N-acetylmuramate-alanine ligase (COG0773; EC 6.3.2.8): PU629_RS05735 (WP_275283329.1, 433 aa)
- MurD, UDP-N-acetylmuramoylalanine-D-glutamate ligase (COG0771; EC 6.3.2.9): PU629_RS16135 (WP_275281077.1, 452 aa)
- MurE, UDP-N-acetylmuramyl tripeptide synthase (COG0769; EC 6.3.2.13): PU629_RS16150 (WP_275284465.1, 479 aa)
- MurF, UDP-N-acetylmuramyl pentapeptide synthase (COG0770; EC 6.3.2.10): PU629_RS16145 (WP_275281078.1, 457 aa)
- Rfe, UDP-N-acetylmuramyl pentapeptide phosphotransferase/UDP-N-acetylglucosamine-1-phosphate transferase (COG0472; EC 2.7.8.13): PU629_RS04260 (WP_275283035.1, 355 aa), PU629_RS16140 (WP_275284464.1, 322 aa), PU629_RS21295 (WP_275282021.1, 322 aa)
- MurG, UDP-N-acetylglucosamine:LPS N-acetylglucosamine transferase (COG0707; EC 2.4.1.227): PU629_RS01560 (WP_275282509.1, 357 aa), PU629_RS03180 (WP_275282827.1, 163 aa), PU629_RS03390 (WP_275282869.1, 362 aa), PU629_RS15170 (WP_275280899.1, 372 aa), PU629_RS17250 (WP_275281276.1, 389 aa), PU629_RS18460 (WP_275281499.1, 406 aa), PU629_RS21070 (WP_275281978.1, 385 aa)
- MurI, Glutamate racemase (COG0796; EC 5.1.1.3): PU629_RS04080 (WP_275283000.1, 258 aa), PU629_RS06175 (WP_275283415.1, 263 aa)
- DdlA, D-alanine-D-alanine ligase (COG1181; EC 6.3.2.4): PU629_RS14660 (WP_275280809.1, 302 aa)
- Alr, Alanine racemase (COG0787; EC 5.1.1.1): PU629_RS20975 (WP_275281959.1, 382 aa)
